Glycerophospholipid metabolism in Mycobacterium scrofulaceum

Class: Membrane lipid metabolism. Proteins placed by automatic annotation (unreviewed entries).

Member: glycerol-3-phosphate dehydrogenase [NAD(P)(+)] (EC 1.1.1.94); glycerol-3-phosphate dehydrogenase (NAD(+)) (EC 1.1.1.8). Genes: gpsA (BST44_24685, A0A1X0K5R7), gpsA (BST44_07325, A0A1X0KJM4)
  sn-glycerol 3-phosphate + NAD(+) = dihydroxyacetone phosphate + NADH + H(+) [RHEA:11092]
  sn-glycerol 3-phosphate + NADP(+) = dihydroxyacetone phosphate + NADPH + H(+) [RHEA:11096]
